A KEGG organism pathway
Organism: Paenibacillus glucanolyticus (Prokaryotes > Bacteria > Bacilli > Paenibacillus)
Derived from the reference map by orthology, which does not show that the pathway is active here.
Only part of this genome's gene assignments is listed here.

[Reactions]
* Pyruvate => (S)-2-Acetolactate. (S)-2-Acetolactate + CO2 <=> 2 Pyruvate (R00226, EC 2.2.1.6). Catalysed by acetolactate synthase I/II/III large subunit: A3958_03370; acetolactate synthase I/III small subunit: A3958_03365.
* Itaconate <=> Itaconyl-CoA. ATP + Itaconate + CoA <=> ADP + Orthophosphate + Itaconyl-CoA (R02404, EC 6.2.1.5). Catalysed by succinyl-CoA synthetase beta subunit: sucC (A3958_25850).

The pathway described above: C5-Branched dibasic acid metabolism - Paenibacillus glucanolyticus
KEGG pathway pglu00660
Class: Metabolism > Carbohydrate metabolism
